DNA replication in Fodinibius salinus

Class: Genetic information processing. Proteins placed by automatic annotation (unreviewed entries).

Member: ribonucleoside-diphosphate reductase (EC 1.17.4.1). Genes: LX73_2417 (A0A5D3YFB0), LX73_2418 (A0A5D3YGB8)
  a 2'-deoxyribonucleoside 5'-diphosphate + [thioredoxin]-disulfide + H2O = a ribonucleoside 5'-diphosphate + [thioredoxin]-dithiol [RHEA:23252]
